Pavir.7NG148900 targets (part 7 of 14)
Panicum virgatum, PlantRegMap

Genes with the motif in their promoter, continued:
Pavir.5NG084900, Pavir.J385200, Pavir.2KG424800, Pavir.7KG035600, Pavir.2KG092200, Pavir.4KG269800, Pavir.5KG693400, Pavir.6NG283900, Pavir.5NG464400, Pavir.3NG309600, Pavir.8KG204100, Pavir.5NG014800, Pavir.9KG436800, Pavir.9KG590500, Pavir.6KG411800, Pavir.9NG349400, Pavir.6KG310000, Pavir.2NG589000, Pavir.9KG541900, Pavir.6NG260600, Pavir.8NG064000, Pavir.3NG206100, Pavir.7KG343000, Pavir.9NG797900, Pavir.2NG109800,
Pavir.3KG257400, Pavir.9NG791300, Pavir.9KG029900, Pavir.9KG241400, Pavir.9NG688400, Pavir.5KG394600, Pavir.1KG192500, Pavir.9NG747500, Pavir.5NG417700, Pavir.1NG291200, Pavir.2KG280300, Pavir.4NG201900, Pavir.2KG062900, Pavir.3KG549600, Pavir.6KG383100, Pavir.2KG402200, Pavir.9NG797600, Pavir.J375500, Pavir.5KG123800, Pavir.2NG094000, Pavir.1KG549700, Pavir.3KG554000, Pavir.7NG410800, Pavir.4NG158200, Pavir.7NG345300,
Pavir.3KG098800, Pavir.2KG535700, Pavir.6KG388000, Pavir.5NG580700, Pavir.5NG000200, Pavir.6KG415800, Pavir.9NG516300, Pavir.3KG183600, Pavir.7KG418900, Pavir.5NG396600, Pavir.6NG313000, Pavir.J635100, Pavir.5KG090400, Pavir.5KG182000, Pavir.3KG536300, Pavir.7NG042200, Pavir.2KG258600, Pavir.3KG044100, Pavir.1NG046300, Pavir.8KG210400, Pavir.8KG091200, Pavir.1KG360400, Pavir.8KG034500, Pavir.5NG373500, Pavir.6NG270900,
Pavir.7KG149900, Pavir.2NG049000, Pavir.6KG402400, Pavir.3KG199400, Pavir.4KG101000, Pavir.9KG196300, Pavir.3KG515000, Pavir.1KG543400, Pavir.7NG228300, Pavir.9KG140200, Pavir.4KG271000, Pavir.2KG546300, Pavir.4NG115500, Pavir.9NG119900, Pavir.5NG464700, Pavir.1NG521500, Pavir.4NG192000, Pavir.4NG154700, Pavir.9KG299000, Pavir.9NG840400, Pavir.2NG101300, Pavir.9KG561700, Pavir.2NG306100, Pavir.3NG140500, Pavir.5KG519000,
Pavir.4KG107700, Pavir.3KG077700, Pavir.9NG004900, Pavir.9KG138300, Pavir.2KG371700, Pavir.3KG507100, Pavir.5KG201600, Pavir.6NG309500, Pavir.9NG449500, Pavir.3NG054400, Pavir.2NG528500, Pavir.2NG243700, Pavir.3NG245400, Pavir.J679200, Pavir.7NG145200, Pavir.4NG329400, Pavir.1KG517300, Pavir.9KG247800, Pavir.4KG071900, Pavir.9KG227400, Pavir.2NG530900, Pavir.J707300, Pavir.1NG293300, Pavir.5NG106600, Pavir.4NG043800,
Pavir.9NG175000, Pavir.1KG501900, Pavir.3NG215900, Pavir.6KG368400, Pavir.6KG192400, Pavir.3KG214300, Pavir.9NG132300, Pavir.4NG296200, Pavir.3KG452400, Pavir.7NG146200, Pavir.1NG351800, Pavir.3KG329500, Pavir.5KG467500, Pavir.5KG033500, Pavir.7NG355200, Pavir.4KG196900, Pavir.4NG312800, Pavir.5NG407000, Pavir.9NG532500, Pavir.1NG044200, Pavir.2NG548800, Pavir.3KG394200, Pavir.1KG390500, Pavir.6NG211100, Pavir.7KG008500,
Pavir.6KG217700, Pavir.1NG147800, Pavir.1NG108000, Pavir.7NG000700, Pavir.4NG293000, Pavir.2KG289100, Pavir.4NG078200, Pavir.7KG309700, Pavir.3NG042900, Pavir.9KG647500, Pavir.J403100, Pavir.5NG168900, Pavir.2NG417600, Pavir.5KG052000, Pavir.2NG181500, Pavir.1KG099600, Pavir.6NG164600, Pavir.6KG321400, Pavir.7KG006100, Pavir.5NG592100, Pavir.3KG031000, Pavir.5KG714400, Pavir.1KG386800, Pavir.1NG049300, Pavir.1KG460200,
Pavir.5NG538400, Pavir.3NG101800, Pavir.9NG618700, Pavir.8NG336300, Pavir.6KG243700, Pavir.2NG480700, Pavir.3NG102400, Pavir.5NG474300, Pavir.9NG103300, Pavir.7KG038600, Pavir.4KG164500, Pavir.1KG399000, Pavir.4NG083500, Pavir.2KG236900, Pavir.4KG330600, Pavir.8KG003600, Pavir.5NG268200, Pavir.2KG206500, Pavir.5NG375000, Pavir.1NG149500, Pavir.9KG620300, Pavir.7KG251100, Pavir.4NG256000, Pavir.8NG245300, Pavir.2NG270400,
Pavir.6KG329800, Pavir.5KG356800, Pavir.4KG181300, Pavir.3KG423500, Pavir.5KG411900, Pavir.5NG502800, Pavir.8NG285600, Pavir.3KG457900, Pavir.2NG550900, Pavir.3NG179000, Pavir.9NG016600, Pavir.3NG172800, Pavir.4KG002900, Pavir.1KG181200, Pavir.6KG124200, Pavir.2KG574000, Pavir.7KG246600, Pavir.6NG104000, Pavir.2NG124400, Pavir.8KG148700, Pavir.5KG572700, Pavir.9NG350100, Pavir.8NG174400, Pavir.J550200, Pavir.5NG148000,
Pavir.3NG046200, Pavir.2NG474100, Pavir.4NG053600, Pavir.1KG088200, Pavir.2KG177800, Pavir.1KG167100, Pavir.5NG529500, Pavir.7NG355000, Pavir.1KG120300, Pavir.9NG588900, Pavir.6NG201300, Pavir.5KG433600, Pavir.3NG111600, Pavir.1NG250100, Pavir.9KG563900, Pavir.1KG082600, Pavir.7NG046500, Pavir.6KG371800, Pavir.9NG659400, Pavir.2KG170300, Pavir.9KG335600, Pavir.5NG425500, Pavir.6NG243300, Pavir.6KG176500, Pavir.5KG058900,
Pavir.3KG571300, Pavir.3NG258800, Pavir.1KG243800, Pavir.9KG200300, Pavir.1NG255400, Pavir.5KG261400, Pavir.2KG417300, Pavir.1NG067500, Pavir.6KG147500, Pavir.2NG010000, Pavir.9NG447900, Pavir.2KG434100, Pavir.9KG317900, Pavir.6KG396400, Pavir.2NG577400, Pavir.6NG353400, Pavir.2KG279000, Pavir.1KG418700, Pavir.8KG266700, Pavir.5NG164100, Pavir.7NG423500, Pavir.9NG033300, Pavir.5NG366100, Pavir.4KG360000, Pavir.9NG049900,
Pavir.2NG647800, Pavir.6NG111900, Pavir.9KG621400, Pavir.6NG155200, Pavir.4KG135400, Pavir.9NG818600, Pavir.4KG226200, Pavir.9NG196000, Pavir.2NG100400, Pavir.9NG368200, Pavir.1NG293800, Pavir.8NG196500, Pavir.J268100, Pavir.8NG326700, Pavir.7KG271600, Pavir.8NG307300, Pavir.1KG430500, Pavir.7NG439900, Pavir.8KG364700, Pavir.9KG302800, Pavir.2NG037000, Pavir.2KG482200, Pavir.2NG557100, Pavir.4NG004200, Pavir.9KG114300,
Pavir.5NG464500, Pavir.5NG469700, Pavir.2KG037600, Pavir.1NG554900, Pavir.9KG077500, Pavir.3NG303200, Pavir.7KG163200, Pavir.5KG281600, Pavir.9NG091100, Pavir.3KG547400, Pavir.9KG307200, Pavir.9KG071500, Pavir.8KG060000, Pavir.7NG153000, Pavir.1KG312600, Pavir.J504400, Pavir.3KG070500, Pavir.1NG181600, Pavir.7KG365200, Pavir.3NG011900, Pavir.2NG496400, Pavir.7KG155800, Pavir.4NG022900, Pavir.6KG074600, Pavir.3KG217100,
Pavir.J685400, Pavir.9KG591500, Pavir.2KG559100, Pavir.7KG069200, Pavir.7NG172300, Pavir.5NG165100, Pavir.3NG275300, Pavir.8NG117400, Pavir.5NG602000, Pavir.7KG379900, Pavir.6KG069000, Pavir.2KG250800, Pavir.9NG388600, Pavir.5KG376800, Pavir.7KG174600, Pavir.2NG464400, Pavir.1KG241800, Pavir.5KG104900, Pavir.6NG000700, Pavir.J150300, Pavir.8KG310400, Pavir.2NG108100, Pavir.8KG059000, Pavir.2NG420600, Pavir.4NG266800,
Pavir.7KG104400, Pavir.7KG296600, Pavir.9NG220500, Pavir.9NG014300, Pavir.3KG053200, Pavir.9KG017000, Pavir.9NG060800, Pavir.5KG647900, Pavir.3NG173200, Pavir.2NG639700, Pavir.J490600, Pavir.1NG467200, Pavir.3NG291700, Pavir.6KG308300, Pavir.6NG164100, Pavir.2NG567800, Pavir.9NG793600, Pavir.1NG054600, Pavir.5KG627300, Pavir.3KG071300, Pavir.7NG081300, Pavir.3NG052800, Pavir.7NG230700, Pavir.1NG353000, Pavir.5KG440400,
Pavir.4KG029300, Pavir.J760100, Pavir.J287900, Pavir.3KG518100, Pavir.2NG417900, Pavir.9KG519300, Pavir.1KG191400, Pavir.5KG564500, Pavir.J002300, Pavir.2KG492500, Pavir.3KG005000, Pavir.6NG371400, Pavir.J256700, Pavir.3KG504700, Pavir.3KG014900, Pavir.4KG356100, Pavir.1NG045400, Pavir.2NG643100, Pavir.8NG264900, Pavir.1NG202700, Pavir.5KG750000, Pavir.5KG664200, Pavir.2KG442000, Pavir.1NG060600, Pavir.3NG153300,
Pavir.8NG059000, Pavir.J622800, Pavir.3KG567700, Pavir.6KG165400, Pavir.5NG002100, Pavir.7NG143800, Pavir.J226800, Pavir.7NG299700, Pavir.3KG554900, Pavir.5KG276000, Pavir.4KG022700, Pavir.6KG191700, Pavir.2KG339600, Pavir.9NG855100, Pavir.2KG093400, Pavir.9NG737300, Pavir.4KG032400, Pavir.4KG360300, Pavir.5NG603800, Pavir.9KG005400, Pavir.7NG042000, Pavir.J085100, Pavir.5KG181400, Pavir.2KG137500, Pavir.7NG332700,
Pavir.9NG534800, Pavir.J692800, Pavir.J152000, Pavir.9NG375600, Pavir.7NG190600, Pavir.3KG181900, Pavir.9NG698200, Pavir.9NG446200, Pavir.2KG448200, Pavir.4KG260100, Pavir.6NG320100, Pavir.2NG237100, Pavir.6NG028300, Pavir.9NG452100, Pavir.5KG112900, Pavir.3NG131600, Pavir.2KG534600, Pavir.3NG131800, Pavir.J463600, Pavir.J325500, Pavir.1KG051000, Pavir.3NG312900, Pavir.J405200, Pavir.2NG473200, Pavir.6NG312700,
Pavir.7NG189700, Pavir.3KG034400, Pavir.2NG464200, Pavir.4KG385600, Pavir.1KG085100, Pavir.1NG180000, Pavir.3NG015800, Pavir.4KG307000, Pavir.2NG396700, Pavir.1KG184500, Pavir.1KG227700, Pavir.7KG202900, Pavir.5KG407900, Pavir.2KG364900, Pavir.6KG185700, Pavir.7KG294800, Pavir.6NG093800, Pavir.5NG478700, Pavir.3NG052000, Pavir.6NG353700, Pavir.J224500, Pavir.8KG180400, Pavir.4NG287400, Pavir.6NG321700, Pavir.2NG614200,
Pavir.8KG275900, Pavir.6KG384200, Pavir.1KG033500, Pavir.5NG457200, Pavir.8NG009200, Pavir.5KG438400, Pavir.4KG395200, Pavir.2KG594400, Pavir.8NG234900, Pavir.4NG014600, Pavir.4NG297300, Pavir.5KG075600, Pavir.5KG344800, Pavir.1KG108400, Pavir.4KG078600, Pavir.4KG286300, Pavir.7KG248200, Pavir.5NG078200, Pavir.J022500, Pavir.2KG433000, Pavir.5KG539500, Pavir.1KG154100, Pavir.1NG453600, Pavir.9NG222900, Pavir.3KG107400,
Pavir.7KG072300, Pavir.9NG532900, Pavir.5NG091300, Pavir.8NG090600, Pavir.7KG412300, Pavir.5KG446200, Pavir.6KG185900, Pavir.5KG253600, Pavir.3NG055000, Pavir.3KG298200, Pavir.7NG436600, Pavir.8NG278100, Pavir.1KG048200, Pavir.6KG312400, Pavir.9NG165700, Pavir.9KG398200, Pavir.6NG079200, Pavir.1KG307800, Pavir.2NG511000, Pavir.J654300, Pavir.5KG269700, Pavir.2NG016800, Pavir.9KG415800, Pavir.7KG377600, Pavir.8KG080500,
Pavir.1KG138500, Pavir.8KG257700, Pavir.5KG060600, Pavir.J423900, Pavir.J623500, Pavir.2NG491600, Pavir.7NG237400, Pavir.J450700, Pavir.J761200, Pavir.1KG340100, Pavir.7NG158000, Pavir.4KG071200, Pavir.5KG119900, Pavir.1KG219000, Pavir.2NG644000, Pavir.J283000, Pavir.9NG853300, Pavir.6KG156200, Pavir.2NG414700, Pavir.1KG463200, Pavir.1KG083700, Pavir.5NG445800, Pavir.2NG393800, Pavir.8KG243200, Pavir.5NG178000,
Pavir.9NG313600, Pavir.1KG441000, Pavir.6NG065300, Pavir.8KG067300, Pavir.9KG375200, Pavir.7NG369300, Pavir.9KG454400, Pavir.1NG418300, Pavir.5NG195600, Pavir.1KG501200, Pavir.3KG369600, Pavir.4NG068700, Pavir.8KG257600, Pavir.2NG625600, Pavir.1NG299900, Pavir.3NG309900, Pavir.1KG197200, Pavir.3KG090300, Pavir.7NG281200, Pavir.2KG460300, Pavir.J211500, Pavir.6KG164100, Pavir.2KG473700, Pavir.5NG196900, Pavir.5KG038500,
Pavir.9NG390700, Pavir.2NG134400, Pavir.J166400, Pavir.3KG530100, Pavir.J225500, Pavir.5KG046200, Pavir.9NG166100, Pavir.2KG462400, Pavir.9KG484000, Pavir.5KG350600, Pavir.5KG419200, Pavir.1KG495400, Pavir.4NG014100, Pavir.6KG309800, Pavir.J133500, Pavir.2KG161500, Pavir.4KG279600, Pavir.3NG139200, Pavir.2NG297500, Pavir.J483900, Pavir.5KG179700, Pavir.2KG071200, Pavir.8KG272800, Pavir.3KG285700, Pavir.7NG224700,
Pavir.5NG592700, Pavir.5NG111200, Pavir.5KG436000, Pavir.7NG191800, Pavir.6KG179600, Pavir.1KG312900, Pavir.4KG161100, Pavir.6NG221600, Pavir.7KG103900, Pavir.9KG487400, Pavir.4KG054800, Pavir.1NG034600, Pavir.8KG014100, Pavir.2NG074100, Pavir.6KG034700, Pavir.2NG515800, Pavir.5NG129500, Pavir.J436000, Pavir.5NG210600, Pavir.8KG280100, Pavir.1KG435000, Pavir.1NG323200, Pavir.5KG656400, Pavir.3KG388800, Pavir.9KG478500,
Pavir.9NG499600, Pavir.2KG404700, Pavir.9KG498900, Pavir.9NG247000, Pavir.2KG231800, Pavir.5KG764300, Pavir.6NG196700, Pavir.9NG602000, Pavir.9NG413300, Pavir.J169700, Pavir.4NG244600, Pavir.3KG003500, Pavir.1KG500200, Pavir.4KG395900, Pavir.2KG151600, Pavir.5KG652800, Pavir.7KG056100, Pavir.2NG452900, Pavir.J765800, Pavir.2NG124100, Pavir.1KG323400, Pavir.6KG037600, Pavir.1KG066000, Pavir.3NG101200, Pavir.9NG016400,
Pavir.1KG486200, Pavir.9KG523200, Pavir.5KG422000, Pavir.J760000, Pavir.5KG380400, Pavir.1NG375000, Pavir.J537900, Pavir.1NG245500, Pavir.3NG074000, Pavir.9KG537400, Pavir.5KG011500, Pavir.8KG289700, Pavir.1NG038300, Pavir.1KG520500, Pavir.3NG316000, Pavir.8NG218100, Pavir.8NG333600, Pavir.4NG035300, Pavir.7KG188000, Pavir.5KG531200, Pavir.J774600, Pavir.3NG321700, Pavir.1NG355900, Pavir.2NG511100, Pavir.5KG423400,
Pavir.9KG083800, Pavir.7NG400700, Pavir.5NG309200, Pavir.8NG184900, Pavir.J113600, Pavir.9NG209900, Pavir.9KG467400, Pavir.2NG275100, Pavir.2NG033400, Pavir.2NG268000, Pavir.2KG337000, Pavir.6KG068000, Pavir.2KG190100, Pavir.9NG062800, Pavir.J716200, Pavir.7NG001500, Pavir.6NG299500, Pavir.4KG146700, Pavir.7KG403900, Pavir.J516200, Pavir.5KG699600, Pavir.J156400, Pavir.5KG725900, Pavir.3KG186800, Pavir.9NG463800,
Pavir.1NG457900, Pavir.J558700, Pavir.2NG199500, Pavir.9NG103500, Pavir.5NG621300, Pavir.9KG427400, Pavir.1NG334900, Pavir.9NG834400, Pavir.5KG329300, Pavir.3KG045500, Pavir.6KG218900, Pavir.7NG110200, Pavir.9KG382400, Pavir.2KG445200, Pavir.1NG306100, Pavir.8NG295000, Pavir.6NG123200, Pavir.9NG291800, Pavir.9NG366400, Pavir.7NG423000, Pavir.9KG635600, Pavir.5KG286500, Pavir.2KG331600, Pavir.5NG535700, Pavir.9KG387900,
Pavir.8KG026800, Pavir.2NG264200, Pavir.4KG262900, Pavir.7NG414200, Pavir.1NG073400, Pavir.4KG395300, Pavir.7NG215200, Pavir.1KG260000, Pavir.9KG248000, Pavir.3KG015600, Pavir.2NG151700, Pavir.2KG315800, Pavir.2KG095000, Pavir.4KG002200, Pavir.9KG537300, Pavir.3NG283100, Pavir.5KG431300, Pavir.J197300, Pavir.6KG191800, Pavir.2KG479300, Pavir.6NG328700, Pavir.2NG080500, Pavir.4NG198800, Pavir.1NG114500, Pavir.7KG294200,
Pavir.1KG303600, Pavir.2NG077600, Pavir.3NG050000, Pavir.9KG505600, Pavir.J491100, Pavir.4KG119000, Pavir.6KG355000, Pavir.5NG299800, Pavir.7NG250500, Pavir.1KG302500, Pavir.9NG687500, Pavir.7NG270600, Pavir.9KG053500, Pavir.7KG232000, Pavir.6NG206100, Pavir.5NG179900, Pavir.4NG184900, Pavir.9KG633600, Pavir.2NG579500, Pavir.7NG058000, Pavir.3NG045800, Pavir.4NG118100, Pavir.8NG128500, Pavir.6NG158000, Pavir.2NG017400,
Pavir.9KG163000, Pavir.5KG087900, Pavir.7NG251500, Pavir.2NG642400, Pavir.7KG026100, Pavir.7NG137500, Pavir.5KG658300, Pavir.2KG247600, Pavir.9NG794100, Pavir.9NG537600, Pavir.1NG139400, Pavir.5NG151400, Pavir.8NG212800, Pavir.J008400, Pavir.9KG313200, Pavir.6NG323100, Pavir.5KG723700, Pavir.2KG108300, Pavir.5KG484800, Pavir.7NG392200, Pavir.4KG046300, Pavir.2NG399000, Pavir.9NG506100, Pavir.2NG462400, Pavir.3KG164300,
Pavir.8NG182300, Pavir.8KG099400, Pavir.8KG137500, Pavir.9KG623700, Pavir.3NG235800, Pavir.5NG119600, Pavir.J053400, Pavir.5KG461700, Pavir.6KG307500, Pavir.9NG218700, Pavir.8KG259900, Pavir.4NG245500, Pavir.5NG363600, Pavir.6KG193100, Pavir.3KG088200, Pavir.9NG535600, Pavir.5NG297900, Pavir.4KG090000, Pavir.9NG760300, Pavir.4KG013100, Pavir.8NG159700, Pavir.5NG000400, Pavir.2KG188400, Pavir.4KG078000, Pavir.9NG694100,
Pavir.1KG029500, Pavir.9KG558900, Pavir.7NG085500, Pavir.7KG321600, Pavir.9NG292000, Pavir.9NG805700, Pavir.7KG029600, Pavir.2NG029800, Pavir.2KG498600, Pavir.9NG791100, Pavir.8KG226700, Pavir.5KG706800, Pavir.J469500, Pavir.9NG136300, Pavir.7NG195400, Pavir.7NG030300, Pavir.5NG573300, Pavir.3NG134500, Pavir.5NG418600, Pavir.4NG240500, Pavir.2KG491300, Pavir.5KG464100, Pavir.2NG500500, Pavir.9NG148200, Pavir.5KG585700,
Pavir.5KG538700, Pavir.2KG466400, Pavir.9NG131300, Pavir.9KG011200, Pavir.8KG063100, Pavir.6NG253800, Pavir.J690900, Pavir.6KG094900, Pavir.4NG048700, Pavir.1NG043900, Pavir.4KG205000, Pavir.2NG581400, Pavir.2KG087900, Pavir.5KG666600, Pavir.1KG283200, Pavir.9KG468600, Pavir.7NG267100, Pavir.8KG332700, Pavir.3KG036500, Pavir.2NG082000, Pavir.5KG547800, Pavir.3KG015100, Pavir.3NG066400, Pavir.3NG145100, Pavir.9NG071900,
Pavir.6NG201500, Pavir.9NG826500, Pavir.9KG158500, Pavir.7NG322600, Pavir.5KG189700, Pavir.2NG479600, Pavir.5NG479800, Pavir.J048400, Pavir.5KG656500, Pavir.3KG009800, Pavir.9KG425300, Pavir.1NG304900, Pavir.6NG291900, Pavir.1KG254900, Pavir.5KG364300, Pavir.1KG161900, Pavir.4KG071800, Pavir.5NG531800, Pavir.9NG731300, Pavir.8KG140000, Pavir.2KG342000, Pavir.5NG123400, Pavir.J202000, Pavir.8NG139700, Pavir.3NG309400,
Pavir.8KG114300, Pavir.1KG328600, Pavir.2KG052300, Pavir.6KG090800, Pavir.6KG193300, Pavir.9NG065500, Pavir.4KG317600, Pavir.6KG149800, Pavir.3KG068200, Pavir.1NG259500, Pavir.3KG443300, Pavir.9NG684700, Pavir.1NG052400, Pavir.9NG410700, Pavir.1KG272100, Pavir.9KG372400, Pavir.J172200, Pavir.9KG549200, Pavir.9KG497600, Pavir.2KG540100, Pavir.4KG023600, Pavir.2KG014000, Pavir.J061100, Pavir.1KG021300, Pavir.5NG018400,
Pavir.7KG324500, Pavir.1NG467000, Pavir.9NG735600, Pavir.J619900, Pavir.5KG376300, Pavir.4NG288200, Pavir.8KG080400, Pavir.4NG268800, Pavir.9NG272200, Pavir.2NG544000, Pavir.5KG526500, Pavir.9KG291300, Pavir.9NG254200, Pavir.3KG031900, Pavir.3KG214900, Pavir.J628700, Pavir.2NG518100, Pavir.4KG404500, Pavir.1NG079500, Pavir.2NG520100, Pavir.7NG093200, Pavir.1NG256700, Pavir.4NG128900, Pavir.7KG065000, Pavir.4NG234300,
Pavir.7NG028400, Pavir.7KG421700, Pavir.3KG364000, Pavir.1NG089200, Pavir.9NG001900, Pavir.3NG206000, Pavir.J414200, Pavir.5KG010200, Pavir.5KG749500, Pavir.2NG593100, Pavir.5KG257000, Pavir.1NG078300, Pavir.1NG008100, Pavir.5NG275400, Pavir.9NG098100, Pavir.5NG555200, Pavir.3KG489700, Pavir.9NG303700, Pavir.4KG317100, Pavir.J239900, Pavir.9NG384800, Pavir.5KG189000, Pavir.9KG388800, Pavir.7KG229300, Pavir.5KG695200,
Pavir.1KG044000, Pavir.9NG477800, Pavir.3KG389900, Pavir.5NG595400, Pavir.7KG419100, Pavir.9KG073000, Pavir.3KG552000, Pavir.J759300, Pavir.4KG079300, Pavir.7NG446500, Pavir.4NG202200, Pavir.6NG124600, Pavir.3KG204800, Pavir.5KG127900, Pavir.2NG495400, Pavir.J157400, Pavir.3KG217900, Pavir.4KG173000, Pavir.1NG451900, Pavir.J338900, Pavir.J210500, Pavir.9NG596700, Pavir.5NG086800, Pavir.9KG642300, Pavir.2KG332900,
Pavir.3NG202700, Pavir.1KG402400, Pavir.6NG352900, Pavir.6KG002600, Pavir.5NG025100, Pavir.1KG413500, Pavir.2NG168100, Pavir.7NG301500, Pavir.8NG125100, Pavir.2NG009700, Pavir.9KG092900, Pavir.3KG312200, Pavir.J639300, Pavir.4KG369500, Pavir.2KG083100, Pavir.2NG201600, Pavir.8KG339800, Pavir.2NG428500, Pavir.J425000, Pavir.7NG392700, Pavir.3KG563800, Pavir.9NG045100, Pavir.J583200, Pavir.2NG604700, Pavir.5KG650600,
Pavir.9NG642100, Pavir.6KG331700, Pavir.J011700, Pavir.8NG241200, Pavir.8KG198300, Pavir.1KG412700, Pavir.5NG066000, Pavir.8NG164900, Pavir.2NG577000, Pavir.7NG099500, Pavir.9KG595500, Pavir.2KG305300, Pavir.1NG224100, Pavir.3NG014500, Pavir.1NG243700, Pavir.1KG362200, Pavir.7NG058300, Pavir.J583100, Pavir.1KG407000, Pavir.7NG341100, Pavir.6NG315100, Pavir.4NG324900, Pavir.2KG135800, Pavir.J220100, Pavir.5KG265200,
Pavir.5KG146000, Pavir.4NG156100, Pavir.7KG133200, Pavir.9KG625300, Pavir.2KG409800, Pavir.6KG326700, Pavir.1KG403500, Pavir.J152600, Pavir.2KG453400, Pavir.9NG562900, Pavir.8NG136700, Pavir.3KG283100, Pavir.3NG218400, Pavir.2NG115200, Pavir.4NG123100, Pavir.2NG543100, Pavir.1KG323600, Pavir.2NG639800, Pavir.J225700, Pavir.9KG338800, Pavir.9NG329000, Pavir.5NG537500, Pavir.5NG117100, Pavir.7KG113800, Pavir.5KG021500,
Pavir.7NG113700, Pavir.6KG103400, Pavir.9NG615100, Pavir.4KG334800, Pavir.5NG584500, Pavir.7KG431900, Pavir.J494200, Pavir.1KG305700, Pavir.5KG193900, Pavir.1NG255600, Pavir.J134200, Pavir.2NG559800, Pavir.3KG253200, Pavir.9KG198800, Pavir.9NG728400, Pavir.J566300, Pavir.2KG350000, Pavir.7NG331000, Pavir.2KG450900, Pavir.9KG193800, Pavir.7NG176100, Pavir.9NG173800, Pavir.5NG107000, Pavir.7KG077100, Pavir.2NG327700,
Pavir.9KG579700, Pavir.5NG020700, Pavir.9KG605400, Pavir.5KG287200, Pavir.5KG699200, Pavir.8KG160400, Pavir.9KG415500, Pavir.3KG533300, Pavir.5NG542300, Pavir.4NG021500, Pavir.2KG315700, Pavir.3KG556600, Pavir.5NG237400, Pavir.1NG042600, Pavir.8KG140300, Pavir.5NG056900, Pavir.2NG628300, Pavir.3KG333400, Pavir.6KG244000, Pavir.J126200, Pavir.J086200, Pavir.2NG168500, Pavir.J206800, Pavir.9NG093600, Pavir.7NG053200,
Pavir.9KG539800, Pavir.5NG549500, Pavir.6NG041700, Pavir.4KG342200, Pavir.4KG383300, Pavir.1KG290400, Pavir.5NG475600, Pavir.3KG050000, Pavir.2KG518700, Pavir.2KG231400, Pavir.3NG204800, Pavir.2KG208700, Pavir.1NG495000, Pavir.2KG165500, Pavir.3NG169700, Pavir.8NG267300, Pavir.5NG086600, Pavir.9NG559100, Pavir.4KG100800, Pavir.9KG246800, Pavir.5KG247700, Pavir.4NG264200, Pavir.6NG032400, Pavir.2KG280800, Pavir.5KG439400,
Pavir.9KG369800, Pavir.5KG617300, Pavir.8KG025300, Pavir.2KG488900, Pavir.7KG149300, Pavir.2KG013100, Pavir.2KG108600, Pavir.J256500, Pavir.9KG041800, Pavir.J725500, Pavir.5NG313100, Pavir.6KG175900, Pavir.4NG099900, Pavir.3NG298500, Pavir.J470800, Pavir.7KG143400, Pavir.5KG275500, Pavir.2KG382700, Pavir.5NG645100, Pavir.1KG531300, Pavir.9NG172500, Pavir.9KG551700, Pavir.9NG139400, Pavir.2NG087900, Pavir.9NG453200,
Pavir.5KG013900, Pavir.2NG010800, Pavir.J039700, Pavir.2NG466800, Pavir.4NG207200, Pavir.6KG324700, Pavir.5KG696100, Pavir.7KG088600, Pavir.2NG436700, Pavir.2NG008500, Pavir.7KG336000, Pavir.J274300, Pavir.6KG031600, Pavir.2KG505700, Pavir.3NG183800, Pavir.6KG058900, Pavir.6KG109700, Pavir.1NG299100, Pavir.2KG263300, Pavir.6NG103200, Pavir.1KG137400, Pavir.3KG054500, Pavir.7NG416700, Pavir.6NG127400, Pavir.7KG404000,
Pavir.9NG704700, Pavir.8KG052700, Pavir.9NG133200, Pavir.2KG472300, Pavir.5NG450200, Pavir.4KG343200, Pavir.8KG103500, Pavir.2NG410900, Pavir.2KG288000, Pavir.J245200, Pavir.J333500, Pavir.1KG281200, Pavir.8KG329900, Pavir.4NG077000, Pavir.5NG375100, Pavir.5NG155500, Pavir.8NG280100, Pavir.9NG430100, Pavir.5KG284900, Pavir.3KG241700, Pavir.6NG210000, Pavir.9NG812100, Pavir.4NG035500, Pavir.9KG318100, Pavir.2KG345200,
Pavir.8NG272100, Pavir.8KG168600, Pavir.3NG214900, Pavir.8KG366100, Pavir.4KG115300, Pavir.4NG297700, Pavir.8KG355500, Pavir.3KG065200, Pavir.7KG054900, Pavir.J358400, Pavir.2NG632800, Pavir.9NG030400, Pavir.9NG539800, Pavir.1NG308900, Pavir.7KG017700, Pavir.5NG457800, Pavir.2NG249000, Pavir.7NG091200, Pavir.4NG267300, Pavir.1KG070400, Pavir.5NG344400, Pavir.6NG158900, Pavir.1KG418600, Pavir.J149200, Pavir.4NG145600,
Pavir.9KG262400, Pavir.6NG267900, Pavir.2NG323600, Pavir.1KG368800, Pavir.4NG253600, Pavir.2NG134100, Pavir.1NG506100, Pavir.J486400, Pavir.J383200, Pavir.1KG055600, Pavir.J577500, Pavir.2NG599200, Pavir.7NG357100, Pavir.9NG353200, Pavir.7KG146800, Pavir.2NG582700, Pavir.9NG243000, Pavir.2KG085500, Pavir.4NG041800, Pavir.3NG151700, Pavir.5NG053500, Pavir.5KG467900, Pavir.J167800, Pavir.4KG077000, Pavir.9NG630900,
Pavir.5KG118700, Pavir.5NG028100, Pavir.5KG312000, Pavir.9NG182900, Pavir.8NG141900, Pavir.J518900, Pavir.1KG241200, Pavir.2KG594200, Pavir.9KG635500, Pavir.5NG155900, Pavir.9KG161900, Pavir.9NG393000, Pavir.4KG218600, Pavir.9KG396800, Pavir.6NG137300, Pavir.9NG121600, Pavir.2KG068000, Pavir.1NG013300, Pavir.7KG225400, Pavir.1NG547800, Pavir.5KG386800, Pavir.6KG303400, Pavir.2NG562000, Pavir.8NG323600, Pavir.3KG280800,
Pavir.1NG472300, Pavir.5KG520200, Pavir.2NG212900, Pavir.9NG055400, Pavir.4NG044200, Pavir.9KG523000, Pavir.9KG343200, Pavir.5NG564400, Pavir.J189400, Pavir.6NG356200, Pavir.J479500, Pavir.1NG093800, Pavir.8KG244800, Pavir.7NG352500, Pavir.6KG100900, Pavir.9NG604100, Pavir.2NG319800, Pavir.7NG229700, Pavir.2KG134100, Pavir.8NG099700, Pavir.6NG341600, Pavir.4NG060500, Pavir.2KG340900, Pavir.9KG183700, Pavir.1KG493300,
Pavir.7NG236000, Pavir.5NG441500, Pavir.1KG401400, Pavir.3KG515200, Pavir.6KG163100, Pavir.7KG086800, Pavir.9KG553400, Pavir.7NG315800, Pavir.7NG291400, Pavir.9NG383800, Pavir.3NG162700, Pavir.J707700, Pavir.1NG281200, Pavir.8NG042700, Pavir.7KG422900, Pavir.7NG132200, Pavir.4KG261200, Pavir.1KG367200, Pavir.J715800, Pavir.9NG638600, Pavir.3NG017100, Pavir.2NG550800, Pavir.2NG486100, Pavir.5NG459700, Pavir.2NG372700,
Pavir.J485700, Pavir.2KG281900, Pavir.9KG427300, Pavir.4NG009700, Pavir.1NG074000, Pavir.4NG321900, Pavir.3KG378800, Pavir.2NG291900, Pavir.3KG457300, Pavir.9NG735700, Pavir.3KG340400, Pavir.8KG032500, Pavir.7NG385200, Pavir.8KG219900, Pavir.9NG356400, Pavir.9KG231100, Pavir.9NG172200, Pavir.3NG295900, Pavir.J079300, Pavir.5NG164500, Pavir.7KG132600, Pavir.5NG198800, Pavir.4NG205900, Pavir.J181100, Pavir.5NG315700,
Pavir.6KG245800, Pavir.1NG280800, Pavir.9KG108900, Pavir.1NG468300, Pavir.9KG397000, Pavir.6KG287500, Pavir.3KG478000, Pavir.1KG314000, Pavir.J328400, Pavir.7NG184100, Pavir.3KG392100, Pavir.5NG071700, Pavir.9NG380100, Pavir.J083400, Pavir.3KG308500, Pavir.2NG594900, Pavir.3KG474800, Pavir.3KG087300, Pavir.J441200, Pavir.9KG040400, Pavir.6KG334800, Pavir.5NG399600, Pavir.J337800, Pavir.2KG193000, Pavir.3NG104900,
Pavir.7KG181600, Pavir.5KG677600, Pavir.8KG052400, Pavir.2KG464600, Pavir.3NG319300, Pavir.7NG002900, Pavir.6KG398500, Pavir.3KG352100, Pavir.1KG366400, Pavir.4NG083800, Pavir.3KG185500, Pavir.9NG206500, Pavir.J197400, Pavir.2NG615900, Pavir.9NG217300, Pavir.2KG516000, Pavir.5NG202800, Pavir.7KG327800, Pavir.2KG496800, Pavir.2NG451000, Pavir.6KG199000, Pavir.J749200, Pavir.1NG081100, Pavir.8KG373400, Pavir.5KG020600,
Pavir.3NG219800, Pavir.7NG372800, Pavir.5KG231200, Pavir.9NG525200, Pavir.6NG033500, Pavir.5KG577900, Pavir.1KG523900, Pavir.6KG127400, Pavir.J329300, Pavir.5KG307200, Pavir.9NG003700, Pavir.3KG537800, Pavir.9KG453400, Pavir.3NG275400, Pavir.J579500, Pavir.5KG266900, Pavir.1KG535600, Pavir.3KG338700, Pavir.9NG007300, Pavir.6KG086800, Pavir.2KG269400, Pavir.1KG317600, Pavir.4NG157000, Pavir.9KG276900, Pavir.2KG176300,
Pavir.4KG386200, Pavir.5KG188500, Pavir.5NG225600, Pavir.5NG579000, Pavir.7KG424900, Pavir.5KG163900, Pavir.4NG256100, Pavir.6KG006100, Pavir.J544300, Pavir.9KG100300, Pavir.3NG304700, Pavir.3KG377700, Pavir.J145300, Pavir.7KG169600, Pavir.2NG351700, Pavir.J135000, Pavir.9KG308200, Pavir.5KG465900, Pavir.9KG122500, Pavir.1NG319800, Pavir.J248400, Pavir.9NG062900, Pavir.4NG146000, Pavir.1KG499800, Pavir.8KG390900,
Pavir.9NG557400, Pavir.5NG316000, Pavir.J591600, Pavir.7KG174500, Pavir.6NG327200, Pavir.2KG336400, Pavir.J161700, Pavir.7NG203200, Pavir.1KG003500, Pavir.9NG107000, Pavir.9KG651800, Pavir.9KG469700, Pavir.2NG634500, Pavir.9NG536800, Pavir.5NG374800, Pavir.1KG240300, Pavir.5NG331500, Pavir.7NG069200, Pavir.7NG131500, Pavir.5KG771900, Pavir.1KG235900, Pavir.2KG002600, Pavir.9NG700800, Pavir.9KG495900, Pavir.8NG212300,
Pavir.9KG074300, Pavir.3KG522100, Pavir.9NG406800, Pavir.8NG025500, Pavir.1NG196700, Pavir.2KG526100, Pavir.9NG523500, Pavir.4NG081700, Pavir.6KG106100, Pavir.1NG407600, Pavir.J403700, Pavir.9KG569700, Pavir.1NG490200, Pavir.1NG232800, Pavir.7NG397200, Pavir.J312700, Pavir.J439500, Pavir.9NG558000, Pavir.5KG295000, Pavir.8KG321900, Pavir.1NG157700, Pavir.1NG329500, Pavir.J140700, Pavir.5NG156000, Pavir.2KG373800,
Pavir.J368600, Pavir.8NG288600, Pavir.3KG419300, Pavir.9NG756200, Pavir.6KG187300, Pavir.8KG139400, Pavir.2NG538600, Pavir.7NG134900, Pavir.9NG519700, Pavir.9NG013900, Pavir.1NG033700, Pavir.4KG340500, Pavir.7KG203300, Pavir.5KG096000, Pavir.3NG059400, Pavir.1NG524600, Pavir.2NG619100, Pavir.4KG154100, Pavir.1KG057700, Pavir.9KG158000, Pavir.2NG264800, Pavir.6NG174000, Pavir.6KG342600, Pavir.2NG092600, Pavir.3KG560800,
Pavir.4KG388000, Pavir.3KG006000, Pavir.J022400, Pavir.8KG387600, Pavir.5KG666000, Pavir.J372500, Pavir.J661300, Pavir.4NG053000, Pavir.9NG156400, Pavir.9KG469200, Pavir.J715400, Pavir.J372300, Pavir.2NG357300, Pavir.9NG275400, Pavir.3KG353900, Pavir.J543300, Pavir.9KG175000, Pavir.1NG061900, Pavir.9KG365300, Pavir.4KG110200, Pavir.5KG763300, Pavir.1KG341800, Pavir.1NG543200, Pavir.J215700, Pavir.1NG464700,
Pavir.1NG553400, Pavir.9KG129500, Pavir.6NG283600, Pavir.1KG285100, Pavir.3KG346100, Pavir.3KG150000, Pavir.1NG554500, Pavir.9NG606200, Pavir.7KG425400, Pavir.5NG591700, Pavir.1NG486000, Pavir.7KG338700, Pavir.9NG734600, Pavir.5NG585000, Pavir.1KG414900, Pavir.3KG346000, Pavir.5KG470100, Pavir.5NG455600, Pavir.7NG039800, Pavir.8KG260200, Pavir.1KG394900, Pavir.5KG777100, Pavir.2NG487500, Pavir.5KG327900, Pavir.8KG174400
